Tetrahydrofolate biosynthesis in Paraglaciecola psychrophila 170

Class: Cofactor biosynthesis. Proteins placed by automatic annotation (unreviewed entries).

Sub-pathway: 2-amino-4-hydroxy-6-hydroxymethyl-7,8-dihydropteridine diphosphate from 7,8-dihydroneopterin triphosphate
Step 3 of 4: dihydroneopterin aldolase (EC 4.1.2.25); 7,8-dihydroneopterin epimerase (EC 5.1.99.8). Genes: C427_1010 (K6Z1B4)
  7,8-dihydroneopterin = 6-hydroxymethyl-7,8-dihydropterin + glycolaldehyde [RHEA:10540]
  7,8-dihydroneopterin = 7,8-dihydromonapterin [RHEA:45328]

Sub-pathway: 7,8-dihydrofolate from 2-amino-4-hydroxy-6-hydroxymethyl-7,8-dihydropteridine diphosphate and 4-aminobenzoate
Step 1 of 2: dihydropteroate synthase (EC 2.5.1.15). Genes: C427_3465 (K6YTM1)
  (7,8-dihydropterin-6-yl)methyl diphosphate + 4-aminobenzoate = 7,8-dihydropteroate + diphosphate [RHEA:19949]
Step 2 of 2: tetrahydrofolate synthase (EC 6.3.2.17); dihydrofolate synthase (EC 6.3.2.12). Genes: C427_3334 (K6ZQ82)
  (6S)-5,6,7,8-tetrahydrofolyl-(gamma-L-Glu)(n) + L-glutamate + ATP = (6S)-5,6,7,8-tetrahydrofolyl-(gamma-L-Glu)(n+1) + ADP + phosphate + H(+) [RHEA:10580]
  7,8-dihydropteroate + L-glutamate + ATP = 7,8-dihydrofolate + ADP + phosphate + H(+) [RHEA:23584]
  (6R)-5,10-methylenetetrahydrofolyl-(gamma-L-Glu)(n) + L-glutamate + ATP = (6R)-5,10-methylenetetrahydrofolyl-(gamma-L-Glu)(n+1) + ADP + phosphate + H(+) [RHEA:51912]
  10-formyltetrahydrofolyl-(gamma-L-Glu)(n) + L-glutamate + ATP = 10-formyltetrahydrofolyl-(gamma-L-Glu)(n+1) + ADP + phosphate + H(+) [RHEA:51904]

Sub-pathway: 5,6,7,8-tetrahydrofolate from 7,8-dihydrofolate
Step 1 of 1: dihydrofolate reductase (EC 1.5.1.3). Genes: C427_4961 (K7AHV4)
  (6S)-5,6,7,8-tetrahydrofolate + NADP(+) = 7,8-dihydrofolate + NADPH + H(+) [RHEA:15009]

Not placed at a step:
Other members. Genes: folK (C427_0539, K7A9C6), C427_1011 (K7AUF4)
